Pedobacter riviphilus SW-16
===========================

Carbohydrate-active enzymes of this genome, by CAZy family (locus or protein name [GenBank protein]).
Taxonomy ID: 2766984
Lineage: cellular organisms; Bacteria; Pseudomonadati; FCB group; Bacteroidota/Chlorobiota group; Bacteroidota; Sphingobacteriia; Sphingobacteriales; Sphingobacteriaceae; Pedobacter
Glycoside Hydrolases (GH) in 163 proteins; GlycosylTransferases (GT) in 63 proteins; Polysaccharide Lyases (PL) in 11 proteins; Carbohydrate Esterases (CE) in 16 proteins; Carbohydrate-Binding Modules (CBM) in 35 proteins

GH1
  H9N25_15970 [QNR83443.1]
GH2
  H9N25_13325 [QNR82965.1]
  H9N25_13365 [QNR82972.1]
  H9N25_04060 [QNR87073.1]
  H9N25_08370 [QNR87125.1]
  H9N25_08305 [QNR86382.1]
  H9N25_21010 [QNR84357.1]
  H9N25_10295 [QNR86735.1]
  H9N25_04330 [QNR85695.1]
GH2+CBM57+CBM97
  H9N25_08210 [QNR86369.1]
GH3
  H9N25_14900 (BglX) [QNR83246.1]
  H9N25_15200 [QNR83304.1]
  H9N25_04110 [QNR85659.1]
  H9N25_18145 [QNR83840.1]
GH5
  H9N25_12810 [QNR82872.1]
  H9N25_04040 [QNR85652.1]
  H9N25_04045 [QNR87071.1]
  H9N25_01945 [QNR87056.1]
GH5+CBM6
  H9N25_16735 [QNR83584.1]
GH9
  H9N25_10960 [QNR87147.1]
  H9N25_20305 [QNR84224.1]
GH10
  H9N25_01300 [QNR85171.1]
  H9N25_01255 [QNR85164.1]
GH11
  H9N25_21090 [QNR84370.1]
GH13
  H9N25_13585 [QNR83009.1]
  H9N25_23475 [QNR84805.1]
  H9N25_23490 [QNR84807.1]
  H9N25_05650 [QNR85927.1]
GH15
  H9N25_04445 [QNR85716.1]
GH16
  H9N25_17390 [QNR87192.1]
  H9N25_06390 [QNR86050.1]
  H9N25_20250 [QNR84213.1]
GH18
  H9N25_14305 [QNR83142.1]
  H9N25_17380 [QNR83701.1]
  H9N25_20515 [QNR84266.1]
GH18+CE4+GT2
  H9N25_22575 [QNR84642.1]
GH20
  H9N25_14180 [QNR83118.1]
  H9N25_12565 (fragment) [QNR82827.1]
  H9N25_12570 (fragment) [QNR82828.1]
  H9N25_23640 [QNR84832.1]
  H9N25_11150 [QNR86892.1]
  H9N25_08590 [QNR86433.1]
  H9N25_10115 [QNR86700.1]
  H9N25_23525 [QNR84812.1]
GH23
  H9N25_23860 [QNR84871.1]
GH23+CBM50+CBM50
  H9N25_18345 [QNR83875.1]
GH25
  H9N25_12430 [QNR82803.1]
GH27
  H9N25_04335 [QNR85696.1]
GH28
  H9N25_13335 [QNR82966.1]
  H9N25_06920 [QNR86139.1]
  H9N25_08200 [QNR86367.1]
  H9N25_19205 [QNR84028.1]
GH29
  H9N25_15185 [QNR83301.1]
  H9N25_14020 [QNR83088.1]
  H9N25_15205 [QNR83305.1]
  H9N25_10120 [QNR86701.1]
  H9N25_01840 [QNR87053.1]
  H9N25_04510 [QNR85729.1]
  H9N25_09910 [QNR86668.1]
  H9N25_05205 (fragment) [QNR85854.1]
  H9N25_21000 [QNR84355.1]
  H9N25_01865 [QNR85267.1]
GH30
  H9N25_06080 [QNR86001.1]
  H9N25_16740 [QNR83585.1]
GH31
  H9N25_13350 [QNR82969.1]
  H9N25_02470 [QNR85367.1]
  H9N25_04105 [QNR85658.1]
GH32
  H9N25_17835 [QNR83785.1]
GH33
  H9N25_08320 [QNR86384.1]
  H9N25_11055 [QNR86875.1]
GH35
  H9N25_12805 (fragment) [QNR82871.1]
  H9N25_06365 [QNR86045.1]
  H9N25_01170 [QNR85149.1]
  H9N25_06085 [QNR87096.1]
GH35+CBM32
  H9N25_06245 [QNR86027.1]
GH36
  H9N25_10185 [QNR87145.1]
GH39
  H9N25_04050 [QNR85653.1]
  H9N25_02245 [QNR85328.1]
GH43
  H9N25_12785 [QNR82867.1]
  H9N25_12780 [QNR82866.1]
  H9N25_14895 [QNR83245.1]
  H9N25_13400 [QNR82977.1]
  H9N25_12440 [QNR82805.1]
  H9N25_12790 [QNR82868.1]
  H9N25_01215 [QNR85158.1]
  H9N25_01940 [QNR85278.1]
  H9N25_01415 [QNR87050.1]
  H9N25_06360 [QNR87099.1]
GH43+CBM6
  H9N25_01205 [QNR85156.1]
  H9N25_01250 [QNR85163.1]
GH43+CBM91
  H9N25_12850 [QNR82876.1]
  H9N25_04070 [QNR85655.1]
  H9N25_01305 [QNR85172.1]
  H9N25_19215 [QNR84030.1]
  H9N25_10795 [QNR86830.1]
GH43+CBMnc
  H9N25_05215 [QNR85855.1]
GH51
  H9N25_13390 [QNR82976.1]
  H9N25_13395 [QNR87162.1]
GH65
  H9N25_23485 [QNR84806.1]
GH67
  H9N25_01245 [QNR85162.1]
GH73+CBM50
  H9N25_19840 [QNR84134.1]
  H9N25_19845 [QNR84135.1]
GH78
  H9N25_12285 [QNR82776.1]
  H9N25_08360 [QNR86391.1]
  H9N25_02565 [QNR85385.1]
  H9N25_08350 [QNR86389.1]
GH88
  H9N25_13110 [QNR87159.1]
  H9N25_00625 [QNR85050.1]
  H9N25_01010 [QNR85119.1]
GH89
  H9N25_01165 [QNR85148.1]
  H9N25_06880 [QNR86135.1]
GH92
  H9N25_15795 [QNR83413.1]
  H9N25_21005 [QNR84356.1]
  H9N25_06875 [QNR87105.1]
  H9N25_09875 [QNR86661.1]
GH95
  H9N25_13720 [QNR83034.1]
  H9N25_12845 [QNR82875.1]
  H9N25_08205 [QNR86368.1]
  H9N25_01000 [QNR85117.1]
  H9N25_08105 [QNR86351.1]
  H9N25_01235 [QNR85160.1]
GH97
  H9N25_01240 [QNR85161.1]
  H9N25_04015 [QNR85647.1]
  H9N25_04065 [QNR85654.1]
  H9N25_01390 [QNR85184.1]
  H9N25_15265 [QNR87176.1]
  H9N25_01090 [QNR85134.1]
GH105
  H9N25_13065 [QNR82918.1]
  H9N25_13360 [QNR82971.1]
  H9N25_19200 [QNR84027.1]
  H9N25_06350 [QNR86043.1]
GH106
  H9N25_13340 [QNR82967.1]
  H9N25_08595 [QNR86434.1]
  H9N25_08410 [QNR86400.1]
GH109
  H9N25_06250 [QNR86028.1]
GH115
  H9N25_13355 [QNR82970.1]
  H9N25_01325 [QNR85175.1]
GH120
  H9N25_01425 [QNR85189.1]
GH125
  H9N25_08075 [QNR86345.1]
GH127
  H9N25_08420 [QNR87126.1]
GH130
  H9N25_15870 [QNR83426.1]
  H9N25_08750 [QNR86462.1]
GH136
  H9N25_01115 [QNR85138.1]
GH137
  H9N25_08365 [QNR86392.1]
GH140
  H9N25_08285 [QNR86380.1]
GH141
  H9N25_08335 [QNR86386.1]
GH142
  H9N25_08195 [QNR86366.1]
GH143
  H9N25_08295 [QNR86381.1]
GH144
  H9N25_14880 [QNR83242.1]
  H9N25_14885 [QNR83243.1]
GH146
  H9N25_13405 [QNR82978.1]
  H9N25_14875 [QNR83241.1]
  H9N25_05995 [QNR85988.1]
GH154
  H9N25_13105 [QNR82926.1]
  H9N25_13060 [QNR82917.1]
  H9N25_06355 [QNR86044.1]
  H9N25_01015 [QNR85120.1]
GH171
  H9N25_13845 [QNR83055.1]
GH177
  H9N25_13565 [QNR83005.1]
GHnc
  H9N25_05640 [QNR85925.1]
GT1
  H9N25_13440 [QNR82982.1]
  H9N25_20745 (fragment) [QNR84308.1]
  H9N25_18685 [QNR83932.1]
GT2
  H9N25_03920 [QNR85630.1]
  H9N25_02045 [QNR85294.1]
  H9N25_10500 [QNR86775.1]
  H9N25_02180 [QNR85319.1]
  H9N25_18550 [QNR83907.1]
  H9N25_18555 [QNR83908.1]
  H9N25_24145 [QNR84922.1]
  H9N25_17470 [QNR83717.1]
  H9N25_00095 [QNR84951.1]
  H9N25_22690 [QNR84665.1]
  H9N25_02030 [QNR85291.1]
  H9N25_06705 [QNR86107.1]
  H9N25_21730 [QNR84492.1]
  H9N25_02120 [QNR85308.1]
  H9N25_07750 [QNR86288.1]
  H9N25_09355 [QNR86573.1]
  H9N25_02090 [QNR85302.1]
  H9N25_03915 [QNR85629.1]
GT4
  H9N25_07810 [QNR87117.1]
  H9N25_07780 [QNR86294.1]
  H9N25_00285 [QNR84985.1]
  H9N25_22855 [QNR84695.1]
  H9N25_23830 (BshA) [QNR84865.1]
  H9N25_00295 [QNR84987.1]
  H9N25_02075 (fragment) [QNR85299.1]
  H9N25_21735 [QNR84493.1]
  H9N25_02035 [QNR85292.1]
  H9N25_08755 [QNR86463.1]
  H9N25_22695 [QNR84666.1]
  H9N25_07755 [QNR86289.1]
  H9N25_02085 [QNR85301.1]
  H9N25_02145 [QNR85312.1]
  H9N25_21760 [QNR84498.1]
  H9N25_02055 [QNR85296.1]
  H9N25_03220 [QNR85502.1]
  H9N25_07795 [QNR86297.1]
GT5
  H9N25_21665 (fragment) [QNR84479.1]
GT19
  H9N25_15825 (LpxB) [QNR83418.1]
GT20
  H9N25_04450 [QNR85717.1]
GT28
  H9N25_02300 (MurG) [QNR85337.1]
GT30
  H9N25_24185 [QNR87260.1]
GT32
  H9N25_02095 [QNR85303.1]
GT51
  H9N25_02755 (MtgA) [QNR85421.1]
  H9N25_09075 [QNR86523.1]
  H9N25_19970 [QNR84159.1]
  H9N25_17550 [QNR83733.1]
  H9N25_07155 (PbpC) [QNR86180.1]
GT119
  H9N25_02920 (RodA) [QNR85450.1]
  H9N25_02290 [QNR85336.1]
GT122
  H9N25_18570 [QNR83911.1]
GTnc
  H9N25_10520 [QNR86779.1]
  H9N25_21765 [QNR84499.1]
  H9N25_04695 [QNR85764.1]
  H9N25_10490 (fragment) [QNR86773.1]
  H9N25_02070 [QNR85298.1]
  H9N25_02060 [QNR87059.1]
  H9N25_02115 [QNR85307.1]
  H9N25_03595 [QNR85572.1]
  H9N25_21750 [QNR84496.1]
PL1
  H9N25_13630 (fragment) [QNR83017.1]
  H9N25_13625 (fragment) [QNR83016.1]
  H9N25_07805 [QNR86299.1]
  H9N25_08270 [QNR86378.1]
  H9N25_08275 [QNR86379.1]
PL8
  H9N25_01005 [QNR85118.1]
PL9
  H9N25_04780 (fragment) [QNR87082.1]
PL11
  H9N25_13380 [QNR87161.1]
PL29
  H9N25_00645 (fragment) [QNR85054.1]
  H9N25_00640 (fragment) [QNR85053.1]
PL35
  H9N25_10065 [QNR86692.1]
CE4
  H9N25_15950 [QNR83439.1]
CE6
  H9N25_01210 [QNR85157.1]
CE8
  H9N25_19210 [QNR84029.1]
  H9N25_19150 [QNR84019.1]
CE9
  H9N25_18250 (NagA) [QNR83861.1]
CE11
  H9N25_20470 [QNR84257.1]
CE12
  H9N25_13375 [QNR82974.1]
  H9N25_13370 [QNR82973.1]
  H9N25_19220 [QNR84031.1]
  H9N25_19155 [QNR84020.1]
CE19
  H9N25_08325 [QNR87124.1]
CE20
  H9N25_04055 [QNR87072.1]
  H9N25_08425 [QNR86402.1]
  H9N25_06430 [QNR86058.1]
  H9N25_08300 [QNR87123.1]
CBM6
  H9N25_11965 [QNR82717.1]
  H9N25_12890 [QNR82884.1]
CBM13
  H9N25_13915 [QNR83069.1]
  H9N25_05700 [QNR85937.1]
CBM32
  H9N25_13080 [QNR82921.1]
  H9N25_01155 [QNR85146.1]
  H9N25_23390 [QNR87245.1]
  H9N25_07665 [QNR86271.1]
CBM32+CBM32
  H9N25_16545 [QNR83550.1]
CBM48+GH13
  H9N25_02475 (GlgB) [QNR85368.1]
  H9N25_23500 [QNR84809.1]
CBM50+CBM50+CBM50+CBM50+CBM50
  H9N25_06600 [QNR86089.1]
CBM66
  H9N25_06440 [QNR86060.1]
CBM96
  H9N25_13070 [QNR82919.1]
CBM96+GH136
  H9N25_14330 [QNR83147.1]
CBM108+CBM13
  H9N25_10805 [QNR86832.1]
CBM108+CBM13+CBM3+CBM3
  H9N25_12905 (fragment) [QNR82887.1]